Solute transport > carrier-mediated transport > CDF superfamily > CDF family
Arabidopsis thaliana, MapMan bin assignment (MapMan store resource 532)

Identifier: 24.2.9.2
Parent bin: Solute transport > carrier-mediated transport > CDF superfamily
Child terms with annotated genes: Solute transport > carrier-mediated transport > CDF superfamily > CDF family > iron/zinc cation transporter (Fe/Zn-CDF) (1); Solute transport > carrier-mediated transport > CDF superfamily > CDF family > manganese cation transporter (Mn-CDF) (4); Solute transport > carrier-mediated transport > CDF superfamily > CDF family > zinc cation transporter (Zn-CDF) (6); Solute transport > carrier-mediated transport > CDF superfamily > CDF family > metal cation transporter (1)

Solute transport > carrier-mediated transport > CDF superfamily > CDF family > iron/zinc cation transporter (Fe/Zn-CDF) (1):
- AT2G47830 (Cation efflux family protein)

Solute transport > carrier-mediated transport > CDF superfamily > CDF family > manganese cation transporter (Mn-CDF) (4):
- AT1G16310 (Cation efflux family protein)
- AT1G79520 (Cation efflux family protein)
- AT3G58060 (Cation efflux family protein)
- MTP11 (Cation efflux family protein)

Solute transport > carrier-mediated transport > CDF superfamily > CDF family > zinc cation transporter (Zn-CDF) (6):
MTPA1 AT2G04620 ZAT MTPB1 MTPA2 AT3G12100

Solute transport > carrier-mediated transport > CDF superfamily > CDF family > metal cation transporter (1):
AT1G51610
